Cell division > meiotic recombination > meiotic double strand break initiation > accessory protein (DFO)
Beta vulgaris subsp. vulgaris, MapMan bin assignment (MapMan store resource 534)

Identifier: 13.3.2.5
Parent bin: Cell division > meiotic recombination > meiotic double strand break initiation

Genes assigned to this bin (1):
- bv7_175190_pdhi
